Allomuricauda sp. SCSIO 65647
=============================

Carbohydrate-active enzymes of this genome, by CAZy family (locus or protein name [GenBank protein]).
Taxonomy ID: 2908843
Lineage: cellular organisms; Bacteria; Pseudomonadati; FCB group; Bacteroidota/Chlorobiota group; Bacteroidota; Flavobacteriia; Flavobacteriales; Flavobacteriaceae; Allomuricauda; unclassified Allomuricauda
Glycoside Hydrolases (GH) in 73 proteins; GlycosylTransferases (GT) in 38 proteins; Carbohydrate Esterases (CE) in 2 proteins; Carbohydrate-Binding Modules (CBM) in 12 proteins

GH2
  L0P89_01165 [UJH67844.1]
GH3
  L0P89_04620 [UJH68495.1]
  L0P89_04625 [UJH68496.1]
  L0P89_01325 [UJH67875.1]
  L0P89_12835 (BglX) [UJH66838.1]
  L0P89_13695 [UJH66998.1]
  L0P89_10310 (BglX) [UJH66360.1]
  L0P89_10705 [UJH66437.1]
GH9
  L0P89_09595 [UJH66225.1]
GH13
  L0P89_06705 [UJH68900.1]
  L0P89_09725 [UJH69287.1]
  L0P89_13215 [UJH66911.1]
  L0P89_00210 [UJH67658.1]
  L0P89_09720 [UJH66249.1]
  L0P89_08560 [UJH66027.1]
GH15
  L0P89_00590 [UJH67731.1]
GH16
  L0P89_04705 [UJH68512.1]
  L0P89_07775 [UJH69102.1]
  L0P89_16480 [UJH67531.1]
  L0P89_12915 [UJH66853.1]
GH17
  L0P89_16465 [UJH69330.1]
  L0P89_16440 [UJH67524.1]
GH19
  L0P89_09945 [UJH66292.1]
GH20
  L0P89_14660 [UJH67179.1]
  L0P89_12820 [UJH66835.1]
GH23
  L0P89_00385 [UJH67691.1]
GH23+CBM50+CBM50
  L0P89_07535 [UJH69055.1]
GH26
  L0P89_04740 [UJH68519.1]
GH28
  L0P89_05045 [UJH68579.1]
GH29
  L0P89_06065 [UJH68778.1]
  L0P89_06080 [UJH68781.1]
  L0P89_06055 [UJH68776.1]
GH30
  L0P89_16460 [UJH67528.1]
GH31
  L0P89_13230 [UJH66914.1]
GH32
  L0P89_09925 [UJH66289.1]
GH37
  L0P89_15380 (TreF) [UJH67317.1]
GH38
  L0P89_04680 [UJH68507.1]
GH43
  L0P89_10345 [UJH66367.1]
GH43+CBM91
  L0P89_04730 [UJH68517.1]
GH53
  L0P89_01515 [UJH67911.1]
GH63
  L0P89_05155 [UJH68601.1]
  L0P89_06895 [UJH68936.1]
GH65
  L0P89_09715 [UJH66248.1]
GH73+CBM50
  L0P89_10680 [UJH66432.1]
GH92
  L0P89_08450 [UJH69231.1]
  L0P89_05050 [UJH68580.1]
  L0P89_10275 [UJH69291.1]
  L0P89_08455 [UJH69232.1]
  L0P89_05040 [UJH68578.1]
  L0P89_10270 [UJH66354.1]
  L0P89_14020 [UJH67058.1]
  L0P89_10280 [UJH66355.1]
  L0P89_10255 [UJH66352.1]
GH97
  L0P89_00675 [UJH67748.1]
  L0P89_02875 [UJH68158.1]
GH109
  L0P89_02600 [UJH68111.1]
GH113
  L0P89_09885 [UJH66281.1]
GH120
  L0P89_04735 (fragment) [UJH68518.1]
GH127
  L0P89_01125 [UJH67836.1]
GH130
  L0P89_10265 [UJH69290.1]
  L0P89_13975 [UJH67049.1]
GH142
  L0P89_01160 [UJH67843.1]
GH144
  L0P89_10320 [UJH66362.1]
  L0P89_10315 [UJH66361.1]
GH149
  L0P89_16470 [UJH67529.1]
GH163
  L0P89_16080 [UJH67454.1]
GH171
  L0P89_12000 [UJH66681.1]
  L0P89_11845 [UJH66653.1]
GH177
  L0P89_10145 [UJH66330.1]
GH182
  L0P89_16560 [UJH67547.1]
GT2
  L0P89_16820 [UJH69332.1]
  L0P89_00425 [UJH67699.1]
  L0P89_07450 [UJH69042.1]
  L0P89_06155 [UJH68796.1]
  L0P89_09900 [UJH66284.1]
  L0P89_09860 [UJH66276.1]
  L0P89_12790 [UJH66829.1]
  L0P89_09865 [UJH66277.1]
  L0P89_09420 [UJH66191.1]
  L0P89_15195 [UJH67283.1]
  L0P89_12875 [UJH66845.1]
  L0P89_12795 [UJH66830.1]
  L0P89_16090 [UJH67456.1]
  L0P89_11145 [UJH66518.1]
  L0P89_13760 [UJH67011.1]
  L0P89_14640 [UJH67176.1]
GT4
  L0P89_13830 [UJH67024.1]
  L0P89_12090 [UJH66699.1]
  L0P89_13860 [UJH67030.1]
  L0P89_13770 [UJH67013.1]
  L0P89_13825 (fragment) [UJH67023.1]
  L0P89_13835 [UJH67025.1]
  L0P89_13700 (BshA) [UJH66999.1]
GT5
  L0P89_11555 [UJH66596.1]
  L0P89_08975 (fragment) [UJH66105.1]
GT9
  L0P89_07400 [UJH69032.1]
GT19
  L0P89_10025 (LpxB) [UJH66307.1]
GT20
  L0P89_00595 [UJH67732.1]
GT28
  L0P89_03110 (MurG) [UJH68204.1]
GT30
  L0P89_04410 [UJH68454.1]
GT35
  L0P89_16220 (GlgP) [UJH67482.1]
GT51
  L0P89_02150 [UJH68029.1]
  L0P89_07170 [UJH68988.1]
GT119
  L0P89_10050 (RodA) [UJH66312.1]
  L0P89_03115 [UJH68205.1]
GTnc
  L0P89_09485 [UJH69285.1]
  L0P89_14570 [UJH67162.1]
  L0P89_15225 [UJH67289.1]
CE11
  L0P89_14945 [UJH67234.1]
CE14
  L0P89_14305 (Bshb1) [UJH67112.1]
CBM32+GH29
  L0P89_06095 [UJH68784.1]
CBM48+GH13
  L0P89_13225 (GlgB) [UJH66913.1]
CBM50
  L0P89_13275 [UJH66922.1]
CBM50+CBM50+CBM50+CBM50+CBM50
  L0P89_01655 [UJH67938.1]
CBM57
  L0P89_05440 [UJH68657.1]
CBM98+CBM48+GH13
  L0P89_09685 [UJH66242.1]
CBM102+CBM102+CBM102+CBM102
  L0P89_16475 [UJH67530.1]
CBMnc
  L0P89_10250 [UJH66351.1]